Pyridoxal 5'-phosphate biosynthesis in Streptococcus gallolyticus

Class: Cofactor biosynthesis. Proteins placed by automatic annotation (unreviewed entries).

Member: pyridoxal 5'-phosphate synthase (glutamine hydrolyzing) (EC 4.3.3.6). Genes: pdxS (SAMN05660328_103263, A0A1I7HRA2)
  aldehydo-D-ribose 5-phosphate + D-glyceraldehyde 3-phosphate + L-glutamine = pyridoxal 5'-phosphate + L-glutamate + phosphate + 3 H2O + H(+) [RHEA:31507]
Member: pyridoxal 5'-phosphate synthase (glutamine hydrolyzing) (EC 4.3.3.6); glutaminase (EC 3.5.1.2). Genes: pdxT (SAMN05660328_103264, A0A1I7HR04)
  aldehydo-D-ribose 5-phosphate + D-glyceraldehyde 3-phosphate + L-glutamine = pyridoxal 5'-phosphate + L-glutamate + phosphate + 3 H2O + H(+) [RHEA:31507]
  L-glutamine + H2O = L-glutamate + NH4(+) [RHEA:15889]
